# Chromatin organisation > chromatin structure > DNA bending

Organism: Beta vulgaris subsp. vulgaris
Source: MapMan bin assignment (MapMan store resource 534)

Chromatin organisation > chromatin structure > DNA bending > architectural protein (HMG-B) (7):
- bv1_020520_nfkd
- bv1_023310_kgmn
- bv3_058900_wddx
- bv3_065800_axsn
- bv5_099210_xfea
- bv9_202370_fcup
- bv_003090_crmh

Identifier: 12.1.3
Parent bin: Chromatin organisation > chromatin structure
Child terms with annotated genes: Chromatin organisation > chromatin structure > DNA bending > architectural protein (HMG-B) (7)
